# RNA processing > RNA modification > N6-threonylcarbamoylation > KEOPS/EKC threonylcarbamoyl-AMP synthase complex > component KAE1

Organism: Panicum hallii
Source: MapMan bin assignment (PLAZA 5.0)

Genes assigned to this bin (1):
- Pahal.3G144400

Identifier: 16.5.2.2.1
Parent bin: RNA processing > RNA modification > N6-threonylcarbamoylation > KEOPS/EKC threonylcarbamoyl-AMP synthase complex
